Selenocysteinyl-tRNA(Sec) biosynthesis in Hyphomonas atlantica

Class: Aminoacyl-tRNA biosynthesis. Proteins placed by automatic annotation (unreviewed entries).

Sub-pathway: L-seryl-tRNA(Sec) from L-serine and tRNA(Sec)
Step 1 of 1: serine--tRNA ligase (EC 6.1.1.11). Genes: serS (HY36_08470, A0A059DZ55)
  tRNA(Sec) + L-serine + ATP = L-seryl-tRNA(Sec) + AMP + diphosphate + H(+) [RHEA:42580]
  tRNA(Ser) + L-serine + ATP = L-seryl-tRNA(Ser) + AMP + diphosphate + H(+) [RHEA:12292]
